palmitate biosynthesis II (bacteria and plants)

Organism: Chlamydomonas reinhardtii
Source: ChlamyCyc 9.0 (computationally predicted pathway/genome database)

Identifier: PWY-5971
Synonyms: palmitic acid biosynthesis; de novo lipogenesis
Pathway class: Palmitate Biosynthesis
Part of: superpathway of fatty acid biosynthesis II (plant)
Linked pathways: an octanoyl-[acp] -> lipoate biosynthesis and incorporation I; an acetoacetyl-[acp] -> fatty acid biosynthesis initiation I
Evidence: computational

Summary:
Supporting evidence for this pathway in Chlamydomonas reinhardtii: This pathway is on the list of Common Viridiplantae Pathways (CVP) generated for the COMET project, which includes pathways that are thought to be present in all or most Viridiplantae species including algae. All UPP pathways are automatically imported into databases regardless of Pathologic predictions.

Summary from MetaCyc:

General Background

Fatty acids are key building blocks for the phospholipid components of cell membranes. They are also determinants of intracellular communication in the form of lipid second messengers [PMID 11094259] and protein modification, where fatty acyl moieties of proteins modify their location and function [PMID 10446384].

Palmitate is one of the most common saturated fatty acids found in animals and plants. It was discovered by Edmond Fremy in 1840 in saponified palm oil, of which it is a major component, and hence its name. Palmitate is synthesized by stepwise condensation of C2 units to a growing acyl chain. Each elongation cycle results in the addition of two carbons to the acyl chain, and consists of four separate reactions. The first step is the condensation of a C2 unit with the nascent [acp]-bound acyl, forming a a 3-oxoacyl-[acp] and releasing CO2. This step is followed by reduction to a (3R)-3-hydroxyacyl-[acyl-carrier protein], dehydration to a trans-2-enoyl-[acyl-carrier protein], and a final reduction to form the elongated fatty acid-[acp]. This chain of event repeats itself several times, until the final product, a palmitoyl-[acp], is formed.

There are two basic types of fatty acid biosynthesis systems, named type I and type II. The type I system is found in animals and lower eukaryotes. The mammalian system consists of a single gene product that contains all of the reaction centers required to produce a fatty acid (see fatty acid synthase from Homo sapiens), while the system of lower eukaryotes (such as yeast) consists of two genes, whose polypeptide products combine to form a multifunctional complex (see fatty acid synthase from Saccharomyces cerevisiae). The pathway catalyzed by the type I systems is available at palmitate biosynthesis (cytoplasm).

Type II systems are found in bacteria, plants [PMID 15952903], parasites of the Apicomplexa phylum [PMID 17112527] and mitochondria [PMID 12882974, 12654921]. The reactions in these systems are catalyzed by a series of individual soluble proteins that are each encoded by a discrete gene, and the pathway intermediates are transferred between the enzymes as thioesters of a soluble [acyl-carrier protein].

Unlike the type I system that accepts malonyl-CoA as the source of the two-carbon units, the type II systems accept only a malonyl-[acp]. The final product of the pathway is palmitoyl group bound to the acyl-carrier protein. It is released from the [acp] moiety and converted to a free acid or a CoA-derivative.

In plant systems palmitoyl-[acp] is often extended to form stearoyl-[acp] (see stearate biosynthesis II (bacteria and plants)). Thus, in most plants the primary products of fatty acid biosynthesis are both palmitoyl-[acp] (16:0-ACP) and stearoyl-[acp] (18:0-ACP). In addition, the enzyme stearoyl-[acp] 9-desaturase, which is ubiquitous in plants, introduces the first double bond in stearoyl-[acp] (while still bound to ACP), producing oleoyl-acp. The palmitate and oleate products can either be utilized within the plastid for lipid assembly and further desaturation, or exported to allow further desaturation in the endoplasmic reticulum, as well as incorporation into lipids. The fatty acids that are exported out of the chloroplast are first cleaved from ACP by thioesterases, followed by activation to fatty acyl-CoAs by an outer envelope AT1G77590 activity. Once activated to acyl-CoAs, they are exported to the endoplasmic reticulum [PMID 14973169].

Reaction steps:
1. an acetoacetyl-[acp] + NADPH + H+ => a (3R)-3-hydroxybutanoyl-[acp] + NADP+ (EC 2.3.1.86, 2.3.1.85, 1.1.1.100; RXN-9514)
   no enzyme is linked to this step in the database
2. a (3R)-3-hydroxybutanoyl-[acp] => H2O + a (2E)-but-2-enoyl-[acp] (EC 2.3.1.86, 2.3.1.85, 4.2.1.59; 4.2.1.58-RXN)
   no enzyme is linked to this step in the database
3. a (2E)-but-2-enoyl-[acp] + NADH + H+ => a butanoyl-[acp] + NAD+ (EC 1.3.1.9; RXN-9657)
   no enzyme is linked to this step in the database
4. a butanoyl-[acp] + a malonyl-[acp] + H+ => a 3-oxohexanoyl-[acp] + CO2 + a soluble [acyl-carrier protein] (EC 2.3.1.179, 2.3.1.41; RXN-9516)
   no enzyme is linked to this step in the database
5. a 3-oxohexanoyl-[acp] + NADPH + H+ => a (3R)-3-hydroxyhexanoyl-[acp] + NADP+ (EC 2.3.1.86, 2.3.1.85, 1.1.1.100; RXN-9518)
   no enzyme is linked to this step in the database
6. a (3R)-3-hydroxyhexanoyl-[acp] => a (2E)-hex-2-enoyl-[acp] + H2O (EC 2.3.1.86, 2.3.1.85, 4.2.1.59; RXN-9520)
   no enzyme is linked to this step in the database
7. a (2E)-hex-2-enoyl-[acp] + NADH + H+ => a hexanoyl-[acp] + NAD+ (EC 1.3.1.9; RXN-9658)
   no enzyme is linked to this step in the database
8. a hexanoyl-[acp] + a malonyl-[acp] + H+ => a 3-oxooctanoyl-[acp] + CO2 + a soluble [acyl-carrier protein] (EC 2.3.1.179, 2.3.1.41; RXN-9523)
   no enzyme is linked to this step in the database
9. a 3-oxooctanoyl-[acp] + NADPH + H+ => a (3R)-3-hydroxyoctanoyl-[acp] + NADP+ (EC 2.3.1.86, 2.3.1.85, 1.1.1.100; RXN-9524)
   no enzyme is linked to this step in the database
10. a (3R)-3-hydroxyoctanoyl-[acp] => a (2E)-oct-2-enoyl-[acp] + H2O (EC 2.3.1.86, 2.3.1.85, 4.2.1.59; 4.2.1.59-RXN)
   no enzyme is linked to this step in the database
11. a (2E)-oct-2-enoyl-[acp] + NADH + H+ => an octanoyl-[acp] + NAD+ (EC 1.3.1.9; RXN-9659)
   no enzyme is linked to this step in the database
12. an octanoyl-[acp] + a malonyl-[acp] + H+ => a 3-oxodecanoyl-[acp] + CO2 + a soluble [acyl-carrier protein] (EC 2.3.1.179, 2.3.1.41; RXN-9527)
   no enzyme is linked to this step in the database
13. a 3-oxodecanoyl-[acp] + NADPH + H+ => a (3R)-3-hydroxydecanoyl-[acp] + NADP+ (EC 2.3.1.86, 2.3.1.85, 1.1.1.100; RXN-9528)
   no enzyme is linked to this step in the database
14. a (3R)-3-hydroxydecanoyl-[acp] => a (2E)-dec-2-enoyl-[acp] + H2O (EC 2.3.1.86, 2.3.1.85, 4.2.1.59; RXN-9655)
   no enzyme is linked to this step in the database
15. a (2E)-dec-2-enoyl-[acp] + NADH + H+ => a decanoyl-[acp] + NAD+ (EC 1.3.1.9; RXN-9660)
   no enzyme is linked to this step in the database
16. a decanoyl-[acp] + a malonyl-[acp] + H+ => a 3-oxododecanoyl-[acp] + CO2 + a soluble [acyl-carrier protein] (EC 2.3.1.179, 2.3.1.41; RXN-9531)
   no enzyme is linked to this step in the database
17. a 3-oxododecanoyl-[acp] + NADPH + H+ => a (3R)-3-hydroxydodecanoyl-[acp] + NADP+ (EC 2.3.1.86, 2.3.1.85, 1.1.1.100; RXN-9532)
   no enzyme is linked to this step in the database
18. a (3R)-3-hydroxydodecanoyl-[acp] [cytosol] => a (2E)-dodec-2-enoyl-[acp] [cytosol] + H2O [cytosol] (EC 2.3.1.86, 2.3.1.85, 4.2.1.59; RXN-9533)
   no enzyme is linked to this step in the database
19. a (2E)-dodec-2-enoyl-[acp] + NADH + H+ => a dodecanoyl-[acp] + NAD+ (EC 1.3.1.9; RXN-9661)
   no enzyme is linked to this step in the database
20. a dodecanoyl-[acp] + a malonyl-[acp] + H+ => a 3-oxotetradecanoyl-[acp] + CO2 + a soluble [acyl-carrier protein] (EC 2.3.1.179, 2.3.1.41, 2.3.1.85, 2.3.1.86; RXN-9535)
   no enzyme is linked to this step in the database
21. a 3-oxotetradecanoyl-[acp] + NADPH + H+ => a (3R)-3-hydroxytetradecanoyl-[acp] + NADP+ (EC 2.3.1.86, 2.3.1.85, 1.1.1.100; RXN-9536)
   no enzyme is linked to this step in the database
22. a (3R)-3-hydroxytetradecanoyl-[acp] => a (2E)-tetradec-2-enoyl-[acp] + H2O (EC 2.3.1.86, 2.3.1.85, 4.2.1.59; RXN-9537)
   no enzyme is linked to this step in the database
23. a (2E)-tetradec-2-enoyl-[acp] + NADH + H+ => a myristoyl-[acp] + NAD+ (EC 1.3.1.9; RXN-9662)
   no enzyme is linked to this step in the database
24. a myristoyl-[acp] + a malonyl-[acp] + H+ => a 3-oxohexadecanoyl-[acp] + CO2 + a soluble [acyl-carrier protein] (EC 2.3.1.179, 2.3.1.41; RXN-9539)
   no enzyme is linked to this step in the database
25. a 3-oxohexadecanoyl-[acp] + NADPH + H+ => a (3R)-3-hydroxyhexadecanoyl-[acp] + NADP+ (EC 2.3.1.86, 2.3.1.85, 1.1.1.100; RXN-9540)
   no enzyme is linked to this step in the database
26. a (3R)-3-hydroxyhexadecanoyl-[acp] => H2O + a (2E)-hexadec-2-enoyl-[acp] (EC 2.3.1.86, 2.3.1.85, 4.2.1.59; 4.2.1.61-RXN)
   no enzyme is linked to this step in the database
27. a (2E)-hexadec-2-enoyl-[acp] + NADH + H+ => a palmitoyl-[acp] + NAD+ (EC 1.3.1.9; RXN-9663)
   no enzyme is linked to this step in the database
28. a palmitoyl-[acp] + H2O => palmitate + a soluble [acyl-carrier protein] + H+ (EC 3.1.2.14; RXN-9549)
   no enzyme is linked to this step in the database
29. palmitate + coenzyme A + ATP => palmitoyl-CoA + diphosphate + AMP (EC 6.2.1.3; RXN-9623)
   enzyme: palmitate-CoA ligase, encoded by Cre13.g566650, Cre12.g507400, Cre03.g182050, Cre12.g500715; evidence: computational
30. a dodecanoyl-[acp] + H2O => a soluble [acyl-carrier protein] + laurate + H+ (EC 3.1.2.21; 3.1.2.21-RXN)
   no enzyme is linked to this step in the database
   follows step 19
31. laurate + coenzyme A + ATP => lauroyl-CoA + diphosphate + AMP (EC 6.2.1.3; RXN-16393)
   no enzyme is linked to this step in the database

Genes (14): Cre13.g566650, Cre12.g507400, Cre03.g182050, Cre12.g500715, Cre11.g467723, Cre10.g438050, Cre06.g309826, Cre02.g103100, Cre03.g172000, Cre03.g213313, Cre06.g294950, Cre04.g213761, Cre03.g208050, Cre13.g586000
